N(7)-methylguanine-tRNA biosynthesis in Besnoitia besnoiti

Class: tRNA modification. Proteins placed by automatic annotation (unreviewed entries).

Member: tRNA (guanine(46)-N(7))-methyltransferase (EC 2.1.1.33). Genes: BESB_017320 (A0A2A9M5D5)
  guanosine(46) in tRNA + S-adenosyl-L-methionine = N(7)-methylguanosine(46) in tRNA + S-adenosyl-L-homocysteine [RHEA:42708]
